CTP biosynthesis via de novo pathway in Rhodococcus ruber BKS 20-38

Class: Pyrimidine metabolism. Proteins placed by automatic annotation (unreviewed entries).

Sub-pathway: UDP from UMP (UMPK route)
Step 1 of 1: UMP kinase (EC 2.7.4.22). Genes: pyrH (G352_24707, M2WU55)
  UMP + ATP = UDP + ADP [RHEA:24400]

Sub-pathway: CTP from UDP
Step 2 of 2: CTP synthase (glutamine hydrolyzing) (EC 6.3.4.2). Genes: pyrG (G352_16090, M2ZRA1)
  UTP + L-glutamine + ATP + H2O = CTP + L-glutamate + ADP + phosphate + 2 H(+) [RHEA:26426]
